L-methionine biosynthesis via de novo pathway in Thiolapillus brandeum

Class: Amino-acid biosynthesis. Proteins placed by automatic annotation (unreviewed entries).

Sub-pathway: L-homoserine from L-aspartate
Step 1 of 3: aspartate kinase (EC 2.7.2.4). Genes: TBH_C1935 (A0A7U6GJM0)
  L-aspartate + ATP = 4-phospho-L-aspartate + ADP [RHEA:23776]
Step 2 of 3: aspartate-semialdehyde dehydrogenase (EC 1.2.1.11). Genes: asd (TBH_C1286, A0A7U6JHE1)
  L-aspartate 4-semialdehyde + phosphate + NADP(+) = 4-phospho-L-aspartate + NADPH + H(+) [RHEA:24284]
Step 3 of 3: homoserine dehydrogenase (EC 1.1.1.3). Genes: TBH_C1791 (A0A7U6JIC3)
  L-homoserine + NAD(+) = L-aspartate 4-semialdehyde + NADH + H(+) [RHEA:15757]

Sub-pathway: O-succinyl-L-homoserine from L-homoserine
Step 1 of 1: homoserine O-succinyltransferase (EC 2.3.1.46). Genes: metAS (TBH_C0784, A0A7U6GHH5)
  L-homoserine + succinyl-CoA = O-succinyl-L-homoserine + CoA [RHEA:22008]

Sub-pathway: L-homocysteine from O-succinyl-L-homoserine
Step 1 of 1. Genes: metZ (TBH_C1297, A0A7U6GIH6)
  O-succinyl-L-homoserine + hydrogen sulfide = L-homocysteine + succinate [RHEA:27826]

Sub-pathway: L-methionine from L-homocysteine (MetE route)
Step 1 of 1: 5-methyltetrahydropteroyltriglutamate--homocysteine S-methyltransferase (EC 2.1.1.14). Genes: metE (TBH_C2548, A0A7U6GKT5)
  5-methyltetrahydropteroyltri-L-glutamate + L-homocysteine = tetrahydropteroyltri-L-glutamate + L-methionine [RHEA:21196]

Sub-pathway: L-methionine from L-homocysteine (MetH route)
Step 1 of 1: methionine synthase (EC 2.1.1.13). Genes: TBH_C2747 (A0A7U6GL63)
  (6S)-5-methyl-5,6,7,8-tetrahydrofolate + L-homocysteine = (6S)-5,6,7,8-tetrahydrofolate + L-methionine [RHEA:11172]
